UMP biosynthesis via de novo pathway in Legionella spiritensis

Class: Pyrimidine metabolism. Proteins placed by automatic annotation (unreviewed entries).

Sub-pathway: (S)-dihydroorotate from bicarbonate
Step 1 of 3: carbamoyl-phosphate synthase (glutamine-hydrolyzing) (EC 6.3.5.5); glutaminase (EC 3.5.1.2). Genes: carA (Lspi_2162, A0A0W0YXE1)
  hydrogencarbonate + L-glutamine + 2 ATP + H2O = carbamoyl phosphate + L-glutamate + 2 ADP + phosphate + 2 H(+) [RHEA:18633]
  L-glutamine + H2O = L-glutamate + NH4(+) [RHEA:15889]
Step 1 of 3: carbamoyl-phosphate synthase (glutamine-hydrolyzing) (EC 6.3.5.5); carbamoyl-phosphate synthase (ammonia) (EC 6.3.4.16). Genes: carB (Lspi_0194, A0A0W0ZB53)
  hydrogencarbonate + L-glutamine + 2 ATP + H2O = carbamoyl phosphate + L-glutamate + 2 ADP + phosphate + 2 H(+) [RHEA:18633]
  hydrogencarbonate + NH4(+) + 2 ATP = carbamoyl phosphate + 2 ADP + phosphate + 2 H(+) [RHEA:18029]
Step 2 of 3: aspartate carbamoyltransferase (EC 2.1.3.2). Genes: pyrB (Lspi_0636, A0A0W0Z930)
  carbamoyl phosphate + L-aspartate = N-carbamoyl-L-aspartate + phosphate + H(+) [RHEA:20013]
Step 3 of 3: dihydroorotase (EC 3.5.2.3). Genes: pyrC (Lspi_0064, A0A0W0ZAX4)
  (S)-dihydroorotate + H2O = N-carbamoyl-L-aspartate + H(+) [RHEA:24296]

Sub-pathway: orotate from (S)-dihydroorotate (quinone route)
Step 1 of 1: dihydroorotate dehydrogenase (quinone) (EC 1.3.5.2). Genes: pyrD (Lspi_2646, A0A0W0YX12)
  (S)-dihydroorotate + a quinone = orotate + a quinol [RHEA:30187]

Sub-pathway: UMP from orotate
Step 1 of 2: orotate phosphoribosyltransferase (EC 2.4.2.10). Genes: pyrE (Lspi_1677, A0A0W0Z2K0)
  orotidine 5'-phosphate + diphosphate = orotate + 5-phospho-alpha-D-ribose 1-diphosphate [RHEA:10380]
Step 2 of 2: orotidine-5'-phosphate decarboxylase (EC 4.1.1.23). Genes: pyrF (Lspi_1488, A0A0W0Z4D8)
  orotidine 5'-phosphate + H(+) = UMP + CO2 [RHEA:11596]
